UMP biosynthesis via de novo pathway in Ktedonosporobacter rubrisoli

Class: Pyrimidine metabolism. Proteins placed by automatic annotation (unreviewed entries).

Sub-pathway: (S)-dihydroorotate from bicarbonate
Step 1 of 3: carbamoyl-phosphate synthase (glutamine-hydrolyzing) (EC 6.3.5.5); glutaminase (EC 3.5.1.2). Genes: carA (EPA93_12420, A0A4P6K6A4), carA (EPA93_42710, A0A4P6K7Y6)
  hydrogencarbonate + L-glutamine + 2 ATP + H2O = carbamoyl phosphate + L-glutamate + 2 ADP + phosphate + 2 H(+) [RHEA:18633]
  L-glutamine + H2O = L-glutamate + NH4(+) [RHEA:15889]
Step 2 of 3: aspartate carbamoyltransferase (EC 2.1.3.2). Genes: pyrB (EPA93_42705, A0A4P6K2G6)
  carbamoyl phosphate + L-aspartate = N-carbamoyl-L-aspartate + phosphate + H(+) [RHEA:20013]

Sub-pathway: UMP from orotate
Step 1 of 2: orotate phosphoribosyltransferase (EC 2.4.2.10). Genes: pyrE (EPA93_19645, A0A4P6JRJ6), pyrE (EPA93_37575, A0A4P6K0P4), pyrE (EPA93_42730, A0A4P6K2A7)
  orotidine 5'-phosphate + diphosphate = orotate + 5-phospho-alpha-D-ribose 1-diphosphate [RHEA:10380]
Step 2 of 2: orotidine-5'-phosphate decarboxylase (EC 4.1.1.23). Genes: pyrF (EPA93_42740, A0A4P6K5U5)
  orotidine 5'-phosphate + H(+) = UMP + CO2 [RHEA:11596]
